# Riboflavin metabolism - Pseudodesulfovibrio sediminis
KEGG pathway psef00740
Organism: Pseudodesulfovibrio sediminis (Prokaryotes > Bacteria > Thermodesulfobacteriota > Pseudodesulfovibrio)
Projected from a reference pathway through KEGG orthologs, so not all of it need apply to this organism.
Class: Metabolism > Metabolism of cofactors and vitamins

Riboflavin biosynthesis, plants and bacteria, GTP => riboflavin/FMN/FAD (module M00125, partly present):
(1) GTP => 2,5-Diamino-6-(5-phospho-D-ribosylamino)pyrimidin-4(3H)-one. GTP + 4 H2O <=> Formate + 2,5-Diamino-6-(5-phospho-D-ribosylamino)pyrimidin-4(3H)-one + 2 Orthophosphate (R00425, EC 3.5.4.25). Catalysed by 3,4-dihydroxy 2-butanone 4-phosphate synthase / GTP cyclohydrolase II: ribAB (PSDVSF_29140).
(2) 2,5-Diamino-6-(5-phospho-D-ribosylamino)pyrimidin-4(3H)-one => 5-Amino-6-(5'-phosphoribosylamino)uracil. 2,5-Diamino-6-(5-phospho-D-ribosylamino)pyrimidin-4(3H)-one + H2O <=> 5-Amino-6-(5'-phosphoribosylamino)uracil + Ammonia (R03459, EC 3.5.4.26). Catalysed by diaminohydroxyphosphoribosylaminopyrimidine deaminase / 5-amino-6-(5-phosphoribosylamino)uracil reductase: ribD (PSDVSF_29200).
(3) 5-Amino-6-(5'-phosphoribosylamino)uracil => 5-Amino-6-(5'-phospho-D-ribitylamino)uracil. 5-Amino-6-(5'-phospho-D-ribitylamino)uracil + NADP+ <=> 5-Amino-6-(5'-phosphoribosylamino)uracil + NADPH + H+ (R03458, EC 1.1.1.193). Catalysed by diaminohydroxyphosphoribosylaminopyrimidine deaminase / 5-amino-6-(5-phosphoribosylamino)uracil reductase: ribD.
(4) 5-Amino-6-(5'-phospho-D-ribitylamino)uracil => 5-Amino-6-(1-D-ribitylamino)uracil. Reaction R07280. No gene is listed for this step.
(5) New starting compound: D-Ribulose 5-phosphate => L-3,4-Dihydroxybutan-2-one 4-phosphate. D-Ribulose 5-phosphate <=> L-3,4-Dihydroxybutan-2-one 4-phosphate + Formate (R07281, EC 4.1.99.12). Catalysed by 3,4-dihydroxy 2-butanone 4-phosphate synthase: ribB (PSDVSF_17210); 3,4-dihydroxy 2-butanone 4-phosphate synthase / GTP cyclohydrolase II: ribAB.
(6) 5-Amino-6-(1-D-ribitylamino)uracil + L-3,4-Dihydroxybutan-2-one 4-phosphate => 6,7-Dimethyl-8-(D-ribityl)lumazine. 5-Amino-6-(1-D-ribitylamino)uracil + L-3,4-Dihydroxybutan-2-one 4-phosphate <=> 6,7-Dimethyl-8-(D-ribityl)lumazine + 2 H2O + Orthophosphate (R04457, EC 2.5.1.78). Catalysed by 6,7-dimethyl-8-ribityllumazine synthase: ribH (PSDVSF_29150).
(7) 6,7-Dimethyl-8-(D-ribityl)lumazine => Riboflavin. 2 6,7-Dimethyl-8-(D-ribityl)lumazine <=> Riboflavin + 5-Amino-6-(1-D-ribitylamino)uracil (R00066, EC 2.5.1.9). Catalysed by riboflavin synthase: ribE (PSDVSF_29190).
(8) Riboflavin => FMN. ATP + Riboflavin <=> ADP + FMN (R00549, EC 2.7.1.26). Catalysed by riboflavin kinase / FMN adenylyltransferase: ribF (PSDVSF_32500).
(9) FMN => FAD. ATP + FMN <=> Diphosphate + FAD (R00161, EC 2.7.7.2). Catalysed by riboflavin kinase / FMN adenylyltransferase: ribF.

Further reactions:
* Dimethylallyl phosphate + Reduced FMN => Prenylated FMNH2. Dimethylallyl phosphate + Reduced FMN <=> Prenylated FMNH2 + Orthophosphate (R11225, EC 2.5.1.129). Catalysed by flavin prenyltransferase: ubiX (PSDVSF_09390).
